Organism: Saccharum spontaneum
Source: MapMan bin assignment (PLAZA 5.0)

Glycosylase (7):
Sspon.06G0007960-1A, Sspon.06G0007960-2C, Sspon.06G0029840-1C, Sspon.08G0005120-1A, Sspon.08G0005120-2B, Sspon.08G0005120-3C, Sspon.08G0005120-4D

Apurinic/apyrimidinic (AP) endonuclease activities (9):
Sspon.02G0009160-1A, Sspon.02G0036350-1B, Sspon.02G0036350-2C, Sspon.02G0036350-3D, Sspon.03G0040470-1C, Sspon.03G0045360-1D, Sspon.06G0011910-1A, Sspon.06G0011910-2B, Sspon.06G0011910-3C

Bifunctional glycosylase-lyase and endonuclease (3):
Sspon.07G0018530-1A, Sspon.07G0018530-2B, Sspon.07G0018530-3C

Oxoguanine glycosylase (2):
Sspon.04G0010400-2B, Sspon.04G0010400-1A

Glycosylase (1):
Sspon.04G0035350-1D

Ligase (4):
Sspon.01G0020010-1A, Sspon.01G0019980-1A, Sspon.01G0020010-3C, Sspon.01G0020010-2B

Phosphatase (2):
Sspon.03G0006960-2D, Sspon.03G0006960-1A

Protein (2):
Sspon.08G0015390-1A, Sspon.08G0015390-2D

Flap structure-specific endonuclease (2):
Sspon.07G0022340-1B, Sspon.07G0022340-2D

Uracil glycosylase (2):
Sspon.05G0001150-2D Sspon.05G0001150-1P

MapMan bin: DNA damage response > base excision repair (BER)
Identifier: 14.5
Parent bin: DNA damage response
Child terms with annotated genes: DNA damage response > base excision repair (BER) > formamidopyrimidine-DNA glycosylase (FPG1) (7); DNA damage response > base excision repair (BER) > apurinic/apyrimidinic (AP) endonuclease activities (9); DNA damage response > base excision repair (BER) > bifunctional glycosylase-lyase and endonuclease (NTH) (3); DNA damage response > base excision repair (BER) > oxoguanine DNA glycosylase (OGG1) (2); DNA damage response > base excision repair (BER) > methyladenine-DNA glycosylase (MAG) (1); DNA damage response > base excision repair (BER) > DNA ligase (LIG1) (4); DNA damage response > base excision repair (BER) > DNA phosphatase (ZDP) (2); DNA damage response > base excision repair (BER) > DNA repair protein (XRCC1) (2); DNA damage response > base excision repair (BER) > flap structure-specific endonuclease (FEN1) (2); DNA damage response > base excision repair (BER) > uracil repair DNA glycosylase (UNG) (2)
